GMP biosynthesis via salvage pathway in Rheinheimera riviphila

Class: Purine metabolism. Proteins placed by automatic annotation (unreviewed entries).

Member: inosine kinase (EC 2.7.1.73). Genes: gsk (EOE67_00400, A0A437R4Q2)
  inosine + ATP = IMP + ADP + H(+) [RHEA:21140]
  guanosine + ATP = GMP + ADP + H(+) [RHEA:27710]
